Naphthalene degradation in Brucella haematophila
Subsystem of 419474.10 (emmamglass/ProbioticsAndWomensHealth), a genome-scale metabolic model of Brucella haematophila. It holds 11 reactions and 15 genes.
The model file names no subsystems; reactions are grouped by the subsystem or pathway that their identifiers have in BiGG, VMH, KEGG or MetaCyc, so a group may be only a fragment of its pathway.
The model names genes by KEGG entries, such as bpe:BP0777. These are probably homologs, not this organism's own genes.

1. Alcohol:Nad+ Oxidoreductase (rxn31891_c), EC 1.1.1.1
   (2-Naphthyl)methanol + NAD ⇌ 2-Naphthaldehyde + NADH + H+  (cytosol)
   Genes: bpe:BP0777 or gym:GYMC10_3212 or brj:BKD03_06695 or bpt:Bpet3517 or oan:Oant_0272 or bxe:Bxe_C1266 or sfd:USDA257_c42170 or agr:AGROH133_06409 or oan:Oant_3883 or mdx:BTO20_12475 or lpil:LIP_2323 or oan:Oant_0144

2. 1-Hydroxymethylnaphthalene:Nad+ Oxidoreductase (rxn04726_c), EC 1.1.1.1
   1-Naphthalenemethanol + NAD ⇌ 1-Naphthaldehyde + NADH + H+  (cytosol)
   Genes: bpe:BP0777 or gym:GYMC10_3212 or brj:BKD03_06695 or bpt:Bpet3517 or oan:Oant_0272 or bxe:Bxe_C1266 or sfd:USDA257_c42170 or agr:AGROH133_06409 or oan:Oant_3883 or mdx:BTO20_12475 or lpil:LIP_2323 or oan:Oant_0144

3. naphthalene,NADH:oxygen oxidoreductase (1,2-hydroxylating) (rxn04746_c), EC 1.14.12.12
   2-Methylnaphthalene + NADH + O2 + H+ → cis-1,2-Dihydroxy-1,2-dihydro-7-methylnaphthalene + NAD  (cytosol)
   Genes: tmo:TMO_2240

4. naphthalene,NADH:oxygen oxidoreductase (1,2-hydroxylating) (rxn04718_c), EC 1.14.12.12
   1-Methylnaphthalene + NADH + O2 + H+ → cis-1,2-Dihydroxy-1,2-dihydro-8-methylnaphthalene + NAD  (cytosol)
   Genes: tmo:TMO_2240

5. naphthalene,NADH:oxygen oxidoreductase (1,2-hydroxylating) (rxn04739_c), EC 1.14.12.12
   NADH + O2 + H+ + (2-Naphthyl)methanol → cis-1,2-Dihydroxy-1,2-dihydro-7-hydroxymethylnaphthalene + NAD  (cytosol)
   Genes: tmo:TMO_2240

6. Salicylate,Nadph:Oxygen Oxidoreductase (5-Hydroxylating) (rxn07524_c), EC 1.14.13.-
   SALC + NADPH + O2 + H+ → Gentisate + H2O + NADP  (cytosol)
   Genes: tmo:TMO_2240

7. rxn07523 (rxn07523_c), EC 1.14.13.-, 1.14.13.172
   NADH + O2 + H+ + SALC → H2O + NAD + Gentisate  (cytosol)
   Genes: tmo:TMO_2240

8. naphthalene,NADH:oxygen oxidoreductase (1,2-hydroxylating) (rxn02125_c), EC 1.14.12.12
   Naphthalene + NADH + O2 + H+ → cis-1,2-Dihydronaphthalene-1,2-diol + NAD  (cytosol)
   Genes: tmo:TMO_2240

9. Salicylate,Nadh:Oxygen Oxidoreductase (1-Hydroxylating,Decarboxylating) (rxn04748_c), EC 1.14.13.1
   m-Cresotic acid + NADH + O2 + 2 H+ → H2O + NAD + CO2 + 4-Methylcatechol  (cytosol)
   Genes: ops:A8A54_03245 or sld:T261_2093

10. Salicylate,Nadh:Oxygen Oxidoreductase (1-Hydroxylating,Decarboxylating) (rxn04724_c), EC 1.14.13.1
   3-Methylsalicylate + NADH + O2 + 2 H+ → H2O + NAD + CO2 + 3-Methylcatechol  (cytosol)
   Genes: ops:A8A54_03245 or sld:T261_2093

11. Salicylate,Nadh:Oxygen Oxidoreductase (1-Hydroxylating,Decarboxylating) (rxn04745_c), EC 1.14.13.1
   4-Hydroxymethylsalicylate + NADH + O2 + 2 H+ → 4-Hydroxymethylcatechol + H2O + NAD + CO2  (cytosol)
   Genes: ops:A8A54_03245 or sld:T261_2093